Organism: Homo sapiens

Predicted complexes listed under this subunit:
OR10H2, [this subunit] [hu.MAP3]
OR10H2, [this subunit], ANO10 [hu.MAP3]
UPK2, LY75, EPCAM, [this subunit] [hu.MAP3]
OR10H2, [this subunit], ANO10, KCNG1 [hu.MAP3]
OR10H2, SLC43A1, [this subunit], ANO10 [hu.MAP3]
OR10H2, [this subunit], ANO5, OR4N2, SMO [hu.MAP3]
OR10H2, SLC43A1, [this subunit], ANO5, ANO10 [hu.MAP3]
OR10H2, [this subunit], ANO5, PIGQ, ABCB9, MARCHF4 [hu.MAP3]
OR10H2, [this subunit], DCST1, ANO5, MARCHF4, KCNG1 [hu.MAP3]
OR10H2, SLC43A1, [this subunit], DCST1, KCNT2, ANO5, PIGQ, ANO10, MARCHF4 [hu.MAP3]

Subunit: IL10RB